DUMP biosynthesis in Parabacteroides goldsteinii dnLKV18

Class: Pyrimidine metabolism. Proteins placed by automatic annotation (unreviewed entries).

Sub-pathway: dUMP from dCTP (dUTP route)
Step 2 of 2: dUTP diphosphatase (EC 3.6.1.23). Genes: dut (C803_03995, S0GQ96)
  dUTP + H2O = dUMP + diphosphate + H(+) [RHEA:10248]
